L-methionine biosynthesis via de novo pathway in Corallococcus interemptor

Class: Amino-acid biosynthesis. Proteins placed by automatic annotation (unreviewed entries).

Sub-pathway: L-homoserine from L-aspartate
Step 1 of 3: aspartate kinase (EC 2.7.2.4). Genes: D7X96_28585 (A0A3A8QE40), D7X96_02415 (A0A3A8QWW8)
  L-aspartate + ATP = 4-phospho-L-aspartate + ADP [RHEA:23776]
Step 1 of 3: aspartate kinase (EC 2.7.2.4); homoserine dehydrogenase (EC 1.1.1.3). Genes: D7X96_16045 (A0A3A8QQ84)
  L-aspartate + ATP = 4-phospho-L-aspartate + ADP [RHEA:23776]
  L-homoserine + NAD(+) = L-aspartate 4-semialdehyde + NADH + H(+) [RHEA:15757]
  L-homoserine + NADP(+) = L-aspartate 4-semialdehyde + NADPH + H(+) [RHEA:15761]
Step 3 of 3: homoserine dehydrogenase (EC 1.1.1.3). Genes: D7X96_30300 (A0A3A8Q5H1)
  L-homoserine + NAD(+) = L-aspartate 4-semialdehyde + NADH + H(+) [RHEA:15757]
  L-homoserine + NADP(+) = L-aspartate 4-semialdehyde + NADPH + H(+) [RHEA:15761]
Step 3 of 3: homoserine dehydrogenase (EC 1.1.1.3). Genes: D7X96_31360 (A0A3A8QA12)
  L-homoserine + NADP(+) = L-aspartate 4-semialdehyde + NADPH + H(+) [RHEA:15761]

Sub-pathway: L-methionine from L-homocysteine (MetH route)
Step 1 of 1: methionine synthase (EC 2.1.1.13). Genes: metH (D7X96_36480, A0A3A8PUZ3)
  (6S)-5-methyl-5,6,7,8-tetrahydrofolate + L-homocysteine = (6S)-5,6,7,8-tetrahydrofolate + L-methionine [RHEA:11172]

Sub-pathway: O-acetyl-L-homoserine from L-homoserine
Step 1 of 1: homoserine O-acetyltransferase (EC 2.3.1.31). Genes: metXA (D7X96_30295, A0A3A8Q0C1)
  L-homoserine + acetyl-CoA = O-acetyl-L-homoserine + CoA [RHEA:13701]

Not placed at a step:
Other members. Genes: asd (D7X96_31425, A0A3A8QA21)
